Organism: Homo sapiens
Evidence: text mining, prediction, high-throughput screens or automatic expansion of pathway diagrams; not curated as such by hand

Text-mined or predicted regulation:
1. Transcription factors without a cited paper, each regulates transcription of [this gene product]: CTBP2, SUZ12 [ENCODE-proximal]; CTCF, EGR1, FOXP1, HNF4A, PRDM14, TFAP2C [PAZAR, DoRothEA confidence D]

Target: VAX1
Identifier: Q5SQQ9
Protein name: Ventral anterior homeobox 1